Organism: Liquorilactobacillus nagelii. Proteins placed by automatic annotation (unreviewed entries).

Sub-pathway: CO(2) and NH(3) from carbamoyl phosphate
Step 1 of 1: carbamate kinase (EC 2.7.2.2). Genes: BSQ50_10255 (A0A3Q8CMX7), BSQ50_08690 (A0A3S6QWN8)
  hydrogencarbonate + NH4(+) + ATP = carbamoyl phosphate + ADP + H2O + H(+) [RHEA:10152]

Pathway: carbamoyl phosphate degradation (metabolic intermediate metabolism) in Liquorilactobacillus nagelii.
